Adam12
Organism: Rattus norvegicus (translated from human by orthology)
Evidence: text mining, prediction, high-throughput screens or automatic expansion of pathway diagrams; not curated as such by hand
Identifier: A0A8I6AGQ6

Text-mined or predicted regulation:
1. Insr acts on Adam12 [NetworKIN; PMID 17570479]
2. Rela induces transcription of Adam12 [ExTRI; PMID 20688878]
3. Transcription factors without a cited paper, each regulates transcription of Adam12: A0A8I5ZMQ8, E2f4, Fos, Foxa1, Foxp1, Gata2, Prdm14, Tal1, Tfap2c, Zfp263 [PAZAR, DoRothEA confidence D]; A0A8I5ZMT2, A6ILF7, A6KC47, Clock, Elf3, Etv1, Fosl2, Foxo1, Grhl2, Hnf1b, Irf1, Klf6, Maff, Mafg, Myod1, Nr4a1, Pou4f2, Prdm1, Runx2, Rxra, Setdb1, Twist1 [ReMap, DoRothEA confidence D]; Esr1, Gata3, Mitf [PAZAR, ReMap, DoRothEA confidence B]